# Biosynthesis of various plant secondary metabolites - Caprimulgus europaeus (Eurasian nightjar)
KEGG pathway ceur00999
Organism: Caprimulgus europaeus (Eurasian nightjar)
Projected from a reference pathway through KEGG orthologs, so not all of it need apply to this organism.
Only part of this genome's gene assignments is listed here.
Class: Metabolism > Biosynthesis of other secondary metabolites

[Reactions]
L-Methionine => S-Adenosyl-L-methionine. Orthophosphate + Diphosphate + S-Adenosyl-L-methionine <=> ATP + L-Methionine + H2O (R00177, EC 2.5.1.6). Catalysed by S-adenosylmethionine synthetase: MAT1A (306719307), MAT2B (306721514), LOC306731563 (306731563).
